Dopamine biosynthesis in Catagonus wagneri

Class: Catecholamine biosynthesis. Proteins placed by automatic annotation (unreviewed entries).

Sub-pathway: dopamine from L-tyrosine
Step 1 of 2: tyrosine 3-monooxygenase (EC 1.14.16.2). Genes: TH (A0A8C3WH39)
  (6R)-L-erythro-5,6,7,8-tetrahydrobiopterin + L-tyrosine + O2 = (4aS,6R)-4a-hydroxy-L-erythro-5,6,7,8-tetrahydrobiopterin + L-dopa [RHEA:18201]
